L-histidine biosynthesis in Bacillus oleivorans

Class: Amino-acid biosynthesis. Proteins placed by automatic annotation (unreviewed entries).

Sub-pathway: L-histidine from 5-phospho-alpha-D-ribose 1-diphosphate
Step 1 of 9: ATP phosphoribosyltransferase (EC 2.4.2.17). Genes: hisG (SAMN05877753_106138, A0A285CZV6)
  1-(5-phospho-beta-D-ribosyl)-ATP + diphosphate = 5-phospho-alpha-D-ribose 1-diphosphate + ATP [RHEA:18473]
Step 3 of 9: phosphoribosyl-AMP cyclohydrolase (EC 3.5.4.19); phosphoribosyl-ATP diphosphatase (EC 3.6.1.31). Genes: hisI (SAMN05877753_106132, A0A285CYD7)
  1-(5-phospho-beta-D-ribosyl)-5'-AMP + H2O = 1-(5-phospho-beta-D-ribosyl)-5-[(5-phospho-beta-D-ribosylamino)methylideneamino]imidazole-4-carboxamide [RHEA:20049]
  1-(5-phospho-beta-D-ribosyl)-ATP + H2O = 1-(5-phospho-beta-D-ribosyl)-5'-AMP + diphosphate + H(+) [RHEA:22828]
Step 4 of 9: 1-(5-phosphoribosyl)-5-[(5-phosphoribosylamino)methylideneamino]imidazole-4-carboxamide isomerase (EC 5.3.1.16). Genes: hisA (SAMN05877753_106134, A0A285CYH3)
  1-(5-phospho-beta-D-ribosyl)-5-[(5-phospho-beta-D-ribosylamino)methylideneamino]imidazole-4-carboxamide = 5-[(5-phospho-1-deoxy-D-ribulos-1-ylimino)methylamino]-1-(5-phospho-beta-D-ribosyl)imidazole-4-carboxamide [RHEA:15469]
Step 5 of 9: imidazole glycerol-phosphate synthase (EC 4.3.2.10). Genes: hisF (SAMN05877753_106133, A0A285CYI4)
  5-[(5-phospho-1-deoxy-D-ribulos-1-ylimino)methylamino]-1-(5-phospho-beta-D-ribosyl)imidazole-4-carboxamide + L-glutamine = D-erythro-1-(imidazol-4-yl)glycerol 3-phosphate + 5-amino-1-(5-phospho-beta-D-ribosyl)imidazole-4-carboxamide + L-glutamate + H(+) [RHEA:24793]
Step 5 of 9: imidazole glycerol-phosphate synthase (EC 4.3.2.10); glutaminase (EC 3.5.1.2). Genes: hisH (SAMN05877753_106135, A0A285D090)
  5-[(5-phospho-1-deoxy-D-ribulos-1-ylimino)methylamino]-1-(5-phospho-beta-D-ribosyl)imidazole-4-carboxamide + L-glutamine = D-erythro-1-(imidazol-4-yl)glycerol 3-phosphate + 5-amino-1-(5-phospho-beta-D-ribosyl)imidazole-4-carboxamide + L-glutamate + H(+) [RHEA:24793]
  L-glutamine + H2O = L-glutamate + NH4(+) [RHEA:15889]
Step 6 of 9: imidazoleglycerol-phosphate dehydratase (EC 4.2.1.19). Genes: hisB (SAMN05877753_106136, A0A285CYF8)
  D-erythro-1-(imidazol-4-yl)glycerol 3-phosphate = 3-(imidazol-4-yl)-2-oxopropyl phosphate + H2O [RHEA:11040]
Step 7 of 9: histidinol-phosphate transaminase (EC 2.6.1.9). Genes: hisC (SAMN05877753_102356, A0A285CKQ9), hisC (SAMN05877753_104259, A0A285CT46)
  L-histidinol phosphate + 2-oxoglutarate = 3-(imidazol-4-yl)-2-oxopropyl phosphate + L-glutamate [RHEA:23744]
Step 8 of 9: histidinol-phosphatase (EC 3.1.3.15). Genes: SAMN05877753_101261 (A0A285CIW5), SAMN05877753_105163 (A0A285CUZ8)
  L-histidinol phosphate + H2O = L-histidinol + phosphate [RHEA:14465]
Step 9 of 9: histidinol dehydrogenase (EC 1.1.1.23). Genes: hisD (SAMN05877753_106137, A0A285CZX7)
  L-histidinol + 2 NAD(+) + H2O = L-histidine + 2 NADH + 3 H(+) [RHEA:20641]

Not placed at a step:
Other members. Genes: hisZ (SAMN05877753_106139, A0A285CYI9)
